Organism: Saccharum spontaneum
Source: MapMan bin assignment (PLAZA 5.0)

Genes assigned to this bin (4):
Sspon.01G0007790-2C, Sspon.01G0007790-2P, Sspon.01G0007790-1A, Sspon.01G0007790-1P

MapMan bin: Protein biosynthesis > mRNA quality control > Exon Junction complex (EJC) > peripheral components > component SRm160
Identifier: 17.3.1.2.2
Parent bin: Protein biosynthesis > mRNA quality control > Exon Junction complex (EJC) > peripheral components
